Homologous recombination - Candidatus Electronema aureum
KEGG pathway eaq03440
Organism: Candidatus Electronema aureum (Prokaryotes > Bacteria > Thermodesulfobacteriota > Electronema)
Derived from the reference map by orthology, which does not show that the pathway is active here.
Only part of this genome's gene assignments is listed here.
Class: Genetic Information Processing > Replication and repair

Genes
- pnp (LDFHOB_06685): polyribonucleotide nucleotidyltransferase [K00962; EC 2.7.7.8]
- ruvC (LDFHOB_03095): crossover junction endodeoxyribonuclease RuvC [K01159; EC 3.1.21.10]
- LDFHOB_11775: DNA primase [K02316; EC 2.7.7.101]
- polA (LDFHOB_13635): DNA polymerase I [K02335; EC 2.7.7.7]
- dnaE (LDFHOB_05775): DNA polymerase III subunit alpha [K02337; EC 2.7.7.7]
- dnaN (LDFHOB_13505): DNA polymerase III subunit beta [K02338; EC 2.7.7.7]
- dnaX (LDFHOB_05885): DNA polymerase III subunit gamma/tau [K02343; EC 2.7.7.7]
- ruvB (LDFHOB_12950): holliday junction DNA helicase RuvB [K03551; EC 5.6.2.4]
- recA (LDFHOB_00545): recombination protein RecA [K03553]
- recB (LDFHOB_01780): exodeoxyribonuclease V beta subunit [K03582; EC 3.1.11.5]
- recC (LDFHOB_13340): exodeoxyribonuclease V gamma subunit [K03583; EC 3.1.11.5]
- recN (LDFHOB_08075): DNA repair protein RecN (Recombination protein N) [K03631]
- recG (LDFHOB_01230): ATP-dependent DNA helicase RecG [K03655; EC 5.6.2.4]
- priA (LDFHOB_13165): primosomal protein N' (replication factor Y) (superfamily II helicase) [K04066; EC 5.6.2.4]
- recJ (LDFHOB_09255): single-stranded-DNA-specific exonuclease [K07462; EC 3.1.-.-]
